Active Mitogen-activated protein kinase 1 (Mitogen-activated protein kinase 1, MAPK1, UniProt A2VE60)

Organism: Bos taurus
Cofactors: Magnesium, Phosphate
EC: 2.7.11.24

Function:
Serine/threonine kinase which acts as an essential component of the MAP kinase signal transduction pathway. MAPK1/ERK2 and MAPK3/ERK1 are the 2 MAPKs which play an important role in the MAPK/ERK cascade. They participate also in a signaling cascade initiated by activated KIT and KITLG/SCF. Depending on the cellular context, the MAPK/ERK cascade mediates diverse biological functions such as cell growth, adhesion, survival and differentiation through the regulation of transcription, translation, cytoskeletal rearrangements. The MAPK/ERK cascade plays also a role in initiation and regulation of meiosis, mitosis, and postmitotic functions in differentiated cells by phosphorylating a number of transcription factors. About 160 substrates have already been discovered for ERKs. Many of these substrates are localized in the nucleus, and seem to participate in the regulation of transcription upon stimulation. However, other substrates are found in the cytosol as well as in other cellular organelles, and those are responsible for processes such as translation, mitosis and apoptosis. Moreover, the MAPK/ERK cascade is also involved in the regulation of the endosomal dynamics, including lysosome processing and endosome cycling through the perinuclear recycling compartment (PNRC); as well as in the fragmentation of the Golgi apparatus during mitosis. The substrates include transcription factors (such as ATF2, BCL6, ELK1, ERF, FOS, HSF4 or SPZ1), cytoskeletal elements (such as CANX, CTTN, GJA1, MAP2, MAPT, PXN, SORBS3 or STMN1), regulators of apoptosis (such as BAD, BTG2, CASP9, DAPK1, IER3, MCL1 or PPARG), regulators of translation (such as EIF4EBP1) and a variety of other signaling-related molecules (like ARHGEF2, DCC, FRS2 or GRB10). Protein kinases (such as RAF1, RPS6KA1/RSK1, RPS6KA3/RSK2, RPS6KA2/RSK3, RPS6KA6/RSK4, SYK, MKNK1/MNK1, MKNK2/MNK2, RPS6KA5/MSK1, RPS6KA4/MSK2, MAPKAPK3 or MAPKAPK5) and phosphatases (such as DUSP1, DUSP4, DUSP6 or DUSP16) are other substrates which enable the propagation the MAPK/ERK signal to additional cytosolic and nuclear targets, thereby extending the specificity of the cascade. May play a role in the spindle assembly checkpoint (By similarity). Phosphorylates PML and promotes its interaction with PIN1, leading to PML degradation. Phosphorylates CDK2AP2.

Reactions it takes part in:
Inactive Mitogen-activated protein kinase 1 => Active Mitogen-activated protein kinase 1; catalysed by Active Dual specificity mitogen-activated protein kinase kinase 2
Inactive Mitogen-activated protein kinase 1 => Active Mitogen-activated protein kinase 1; catalysed by Active Dual specificity mitogen-activated protein kinase kinase 1